A KEGG organism pathway
Organism: Bos mutus (wild yak) (Eukaryotes > Animals > Mammals > Artiodactyla)
Projected from a reference pathway through KEGG orthologs, so not all of it need apply to this organism.

Reactions
- (Glc)3 (GlcNAc)2 (Man)9 (PP-Dol)1 + Protein asparagine => Dolichyl diphosphate + (Glc)3 (GlcNAc)2 (Man)9 (Asn)1. Protein asparagine + G00008 <=> Dolichyl diphosphate + G00009 (R05976, EC 2.4.99.18). Catalysed by dolichyl-diphosphooligosaccharide---protein glycosyltransferase subunit 4: OST4 (102267410), 102284041; dolichyl-diphosphooligosaccharide---protein glycosyltransferase: STT3B (102267585), STT3A (102278791); dolichyl-diphosphooligosaccharide---protein glycosyltransferase subunit 1 (ribophorin I): RPN1 (102265832), 102281711; dolichyl-diphosphooligosaccharide---protein glycosyltransferase subunit 2 (ribophorin II): RPN2 (102285821); dolichyl-diphosphooligosaccharide---protein glycosyltransferase subunit DAD1/OST2: DAD1 (102284783); dolichyl-diphosphooligosaccharide---protein glycosyltransferase subunit DDOST/WBP1: DDOST (102273947); dolichyl-diphosphooligosaccharide---protein glycosyltransferase subunit MAGT1/TUSC3: TUSC3 (102277183), MAGT1 (102278011); oligosaccharyltransferase complex subunit OSTC: OSTC (102266177); transmembrane protein 258: TMEM258 (102274963); dolichyl-diphosphooligosaccharide--protein glycosyltransferase subunit KCP2: KRTCAP2 (102270482).
- (GlcNAc)2 (Man)9 (Asn)1 => (GlcNAc)2 (Man)8 (Asn)1. H2O + G00011 <=> D-Mannose + G10694 (R06722, EC 3.2.1.209). Catalysed by endoplasmic reticulum Man9GlcNAc2 1,2-alpha-mannosidase: 102277240, MAN1B1 (102277814).
- (GlcNAc)2 (Man)8 (Asn)1 => (GlcNAc)2 (Man)5 (Asn)1. G10694 + 3 H2O <=> G00012 + 3 D-Mannose (R12479, EC 3.2.1.113). Catalysed by mannosyl-oligosaccharide alpha-1,2-mannosidase: MAN1A2 (102266017), MAN1A1 (102269574), MAN1C1 (102286189).
- (GlcNAc)2 (Man)5 (Asn)1 => (GlcNAc)3 (Man)5 (Asn)1. UDP-N-acetyl-D-glucosamine + G00012 <=> UDP + G00013 (R05983, EC 2.4.1.101). Catalysed by alpha-1,3-mannosyl-glycoprotein beta-1,2-N-acetylglucosaminyltransferase: MGAT1 (102270151).
- (GlcNAc)3 (Man)5 (Asn)1 => (GlcNAc)3 (Man)3 (Asn)1. G00013 + 2 H2O <=> G00014 + 2 alpha-D-Mannose (R05984, EC 3.2.1.114). Catalysed by alpha-mannosidase II: MAN2A2 (102269911), MAN2A1 (102286530).
- (GlcNAc)3 (Man)3 (Asn)1 => (GlcNAc)4 (Man)3 (Asn)1. UDP-N-acetyl-D-glucosamine + G00014 <=> UDP + G00015 (R05985, EC 2.4.1.143). Catalysed by alpha-1,6-mannosyl-glycoprotein beta-1,2-N-acetylglucosaminyltransferase: MGAT2 (102282541).
- (GlcNAc)4 (Man)3 (Asn)1 => Core fucose. GDP-L-fucose + G00015 <=> GDP + Core fucose (R05988, EC 2.4.1.68). Catalysed by glycoprotein 6-alpha-L-fucosyltransferase: FUT8 (102272152).
- Core fucose => (Gal)2 (GlcNAc)4 (LFuc)1 (Man)3 (Asn)1. 2 UDP-D-galactose + Core fucose <=> 2 UDP + G00017 (R05989, EC 2.4.1.38). Catalysed by beta-1,4-galactosyltransferase 1: B4GALT1 (102269762); beta-1,4-galactosyltransferase 2: B4GALT2 (102283249); beta-1,4-galactosyltransferase 3: B4GALT3 (102273575).
- (GlcNAc)3 (Man)3 (Asn)1 => (GlcNAc)3 (LFuc)1 (Man)3 (Asn)1. GDP-L-fucose + G00014 <=> GDP + G10770 (R09319, EC 2.4.1.68). Catalysed by glycoprotein 6-alpha-L-fucosyltransferase: FUT8.
- (Gal)1 (GlcNAc)3 (LFuc)1 (Man)3 (Asn)1 => (Gal)1 (GlcNAc)2 (LFuc)1 (Man)3 (Asn)1. G13057 + H2O <=> N-Acetyl-D-glucosamine + G13058 (R09323, EC 3.2.1.52). Catalysed by hexosaminidase: HEXD (102275757).
- UDP-N-acetyl-D-glucosamine + N-Acetyl-D-glucosaminyldiphosphodolichol <=> UDP + N,N'-Chitobiosyldiphosphodolichol (R05970, EC 2.4.1.141). Catalysed by beta-1,4-N-acetylglucosaminyltransferase: ALG13 (102276206), 138986466; beta-1,4-N-acetylglucosaminyltransferase: ALG14 (102270741).
- GDP-D-mannose + N,N'-Chitobiosyldiphosphodolichol <=> GDP + G00003 (R05972, EC 2.4.1.142). Catalysed by beta-1,4-mannosyltransferase: ALG1 (102269961).
- GDP-D-mannose + G00003 <=> GDP + G00004 (R05973, EC 2.4.1.132). Catalysed by alpha-1,3/alpha-1,6-mannosyltransferase: ALG2 (102282554).
- UDP-N-acetyl-D-glucosamine + G00015 <=> UDP + G00020 (R05987, EC 2.4.1.145). Catalysed by alpha-1,3-mannosylglycoprotein beta-1,4-N-acetylglucosaminyltransferase A/B: MGAT4B (102281135), MGAT4D (102281255), MGAT4A (102286450).
- G00005 + GDP-D-mannose <=> G10526 + GDP (R06127, EC 2.4.1.131). Catalysed by alpha-1,2-mannosyltransferase: ALG11 (102286251).
- G10526 + GDP-D-mannose <=> G00006 + GDP (R06128, EC 2.4.1.131). Catalysed by alpha-1,2-mannosyltransferase: ALG11.
- GDP-D-mannose + G00004 <=> GDP + G00005 (R06238, EC 2.4.1.257). Catalysed by alpha-1,3/alpha-1,6-mannosyltransferase: ALG2.
- Dolichyl phosphate D-mannose + G00006 <=> Dolichyl phosphate + G10595 (R06258, EC 2.4.1.258). Catalysed by alpha-1,3-mannosyltransferase: ALG3 (102285313).
- Dolichyl phosphate D-mannose + G10596 <=> Dolichyl phosphate + G10597 (R06260, EC 2.4.1.260). Catalysed by alpha-1,6-mannosyltransferase: ALG12 (102281651).
- Dolichyl phosphate D-mannose + G10597 <=> Dolichyl phosphate + G00007 (R06261, EC 2.4.1.261). Catalysed by alpha-1,2-mannosyltransferase: ALG9 (102284904).

Interactions and regulation (reference wiring, genes placed by orthology)
- Key: -> activation, -| inhibition, => induced expression, =| repressed expression, --- binding, -+- dissociation, ..> indirect effect, -/- lost interaction, ... state change.
- MAN1B1/102277240 [MAN1B] is linked to MAN1A2/MAN1A1/MAN1C1 (relation type not given)
- MAN1A2/MAN1A1/MAN1C1 is linked to MGAT1 (relation type not given)
- MGAT1 is linked to MAN2A2/MAN2A1 (relation type not given)
- MAN2A2/MAN2A1 is linked to MGAT2 (relation type not given)

Other genes on the map
- ST3GAL3 (102284552): ST3 beta-galactoside alpha-2,3-sialyltransferase 3 [K00781; EC 2.4.3.6]
- B4GALNT3 (102275891): beta-1,4-N-acetyl-galactosaminyltransferase 3 [K09656; EC 2.4.1.244]
- B4GALNT4 (102283950): beta-1,4-N-acetyl-galactosaminyltransferase 4 [K09657; EC 2.4.1.244]
- CHST8 (102275708): carbohydrate sulfotransferase 8 [K09672; EC 2.8.2.-]
- CHST9 (102268286): carbohydrate sulfotransferase 9 isoform X1 [K09673; EC 2.8.2.-]
- HEXB (102278249): hexosaminidase subunit beta [K12373; EC 3.2.1.52]
- 102280793: beta-hexosaminidase subunit beta [K12373; EC 3.2.1.52]
- HEXA (102284454): hexosaminidase subunit alpha [K12373; EC 3.2.1.52]
- MGAT4C (102269061): MGAT4 family member C [K13748; EC 2.4.1.201, 2.4.1.145]

The pathway described above: Various types of N-glycan biosynthesis - Bos mutus (wild yak)
KEGG pathway bom00513
Class: Metabolism > Glycan biosynthesis and metabolism

Modules complete in this genome
- N-glycosylation by oligosaccharyltransferase (M00072)
